Taurine and hypotaurine metabolism - Streptomyces pratensis
KEGG pathway sfa00430
Organism: Streptomyces pratensis (Prokaryotes > Bacteria > Actinomycetota > Streptomyces)
Derived from the reference map by orthology, which does not show that the pathway is active here.
Class: Metabolism > Metabolism of other amino acids

## Phosphate acetyltransferase-acetate kinase pathway, acetyl-CoA => acetate (module M00579, complete in this genome)
(1) Acetyl-CoA <=> Acetyl phosphate. Acetyl-CoA + Orthophosphate <=> CoA + Acetyl phosphate (R00230, EC 2.3.1.8). Catalysed by phosphate acetyltransferase: Sfla_1906.
(2) Acetyl phosphate <=> Acetate. ATP + Acetate <=> ADP + Acetyl phosphate (R00315, EC 2.7.2.1). Catalysed by acetate kinase: Sfla_1907.

## Further reactions
- L-Cysteate => Taurine. L-Cysteate <=> Taurine + CO2 (R01682, EC 4.1.1.15). Catalysed by glutamate decarboxylase: Sfla_3455.
- 2-Oxoglutarate + Taurine => L-Glutamate + Sulfoacetaldehyde. Taurine + 2-Oxoglutarate <=> Sulfoacetaldehyde + L-Glutamate (R01684, EC 2.6.1.55). Catalysed by taurine---2-oxoglutarate transaminase: Sfla_3374.
- L-Glutamate => 2-Oxoglutarate. L-Glutamate + NAD+ + H2O <=> 2-Oxoglutarate + Ammonia + NADH + H+ (R00243, EC 1.4.1.2). Catalysed by glutamate dehydrogenase: Sfla_3906.
- Taurine => 5-L-Glutamyl-taurine. (5-L-Glutamyl)-peptide + Taurine <=> Peptide + 5-L-Glutamyl-taurine (R01687, EC 2.3.2.2). Catalysed by gamma-glutamyltranspeptidase / glutathione hydrolase: Sfla_0940, Sfla_0971.
- Taurine => Aminoacetaldehyde + Sulfite. Taurine + 2-Oxoglutarate + Oxygen <=> Sulfite + Aminoacetaldehyde + Succinate + CO2 (R05320, EC 1.14.11.17). Catalysed by taurine dioxygenase: Sfla_5393.
- L-Alanine <=> Pyruvate. L-Alanine + NAD+ + H2O <=> Pyruvate + Ammonia + NADH + H+ (R00396, EC 1.4.1.1). Catalysed by alanine dehydrogenase: Sfla_5047.
- 3-Sulfino-L-alanine => Hypotaurine. 3-Sulfino-L-alanine <=> Hypotaurine + CO2 (R02466, EC 4.1.1.15). Catalysed by glutamate decarboxylase: Sfla_3455.

## Modules complete in this genome
- Phosphate acetyltransferase-acetate kinase pathway, acetyl-CoA => acetate (M00579)
